(R)-pantothenate biosynthesis in Gordonia mangrovi

Class: Cofactor biosynthesis. Proteins placed by automatic annotation (unreviewed entries).

Sub-pathway: (R)-pantoate from 3-methyl-2-oxobutanoate
Step 1 of 2: 3-methyl-2-oxobutanoate hydroxymethyltransferase (EC 2.1.2.11). Genes: panB (GIY30_06750, A0A6L7GMA9)
  (6R)-5,10-methylene-5,6,7,8-tetrahydrofolate + 3-methyl-2-oxobutanoate + H2O = 2-dehydropantoate + (6S)-5,6,7,8-tetrahydrofolate [RHEA:11824]

Sub-pathway: beta-alanine from L-aspartate
Step 1 of 1: aspartate 1-decarboxylase (EC 4.1.1.11). Genes: panD (GIY30_00745, A0A6L7GK63)
  L-aspartate + H(+) = beta-alanine + CO2 [RHEA:19497]

Sub-pathway: (R)-pantothenate from (R)-pantoate and beta-alanine
Step 1 of 1: pantoate--beta-alanine ligase (AMP-forming) (EC 6.3.2.1). Genes: panC (GIY30_00740, A0A6L7GKY2)
  (R)-pantoate + beta-alanine + ATP = (R)-pantothenate + AMP + diphosphate + H(+) [RHEA:10912]
